Organism: Pseudosporangium ferrugineum. Proteins placed by automatic annotation (unreviewed entries).

Sub-pathway: IMP from 5-formamido-1-(5-phospho-D-ribosyl)imidazole-4-carboxamide
Step 1 of 1: IMP cyclohydrolase (EC 3.5.4.10); phosphoribosylaminoimidazolecarboxamide formyltransferase (EC 2.1.2.3). Genes: purH (CLV70_109282, A0A2T0S3W5)
  IMP + H2O = 5-formamido-1-(5-phospho-D-ribosyl)imidazole-4-carboxamide [RHEA:18445]
  (6R)-10-formyltetrahydrofolate + 5-amino-1-(5-phospho-beta-D-ribosyl)imidazole-4-carboxamide = 5-formamido-1-(5-phospho-D-ribosyl)imidazole-4-carboxamide + (6S)-5,6,7,8-tetrahydrofolate [RHEA:22192]

Sub-pathway: N(1)-(5-phospho-D-ribosyl)glycinamide from 5-phospho-alpha-D-ribose 1-diphosphate
Step 1 of 2: amidophosphoribosyltransferase (EC 2.4.2.14). Genes: purF (CLV70_11120, A0A2T0S0U9)
  5-phospho-beta-D-ribosylamine + L-glutamate + diphosphate = 5-phospho-alpha-D-ribose 1-diphosphate + L-glutamine + H2O [RHEA:14905]
Step 2 of 2: phosphoribosylamine--glycine ligase (EC 6.3.4.13). Genes: purD (CLV70_11130, A0A2T0S0V9)
  5-phospho-beta-D-ribosylamine + glycine + ATP = N(1)-(5-phospho-beta-D-ribosyl)glycinamide + ADP + phosphate + H(+) [RHEA:17453]

Sub-pathway: N(2)-formyl-N(1)-(5-phospho-D-ribosyl)glycinamide from N(1)-(5-phospho-D-ribosyl)glycinamide (10-formyl THF route)
Step 1 of 1: phosphoribosylglycinamide formyltransferase 1 (EC 2.1.2.2). Genes: purN (CLV70_109283, A0A2T0S3X5)
  N(1)-(5-phospho-beta-D-ribosyl)glycinamide + (6R)-10-formyltetrahydrofolate = N(2)-formyl-N(1)-(5-phospho-beta-D-ribosyl)glycinamide + (6S)-5,6,7,8-tetrahydrofolate + H(+) [RHEA:15053]

Sub-pathway: 5-amino-1-(5-phospho-D-ribosyl)imidazole from N(2)-formyl-N(1)-(5-phospho-D-ribosyl)glycinamide
Step 1 of 2: phosphoribosylformylglycinamidine synthase (EC 6.3.5.3). Genes: purS (CLV70_11124, A0A2T0S0V2), purL (CLV70_11122, A0A2T0S0V3)
  N(2)-formyl-N(1)-(5-phospho-beta-D-ribosyl)glycinamide + L-glutamine + ATP + H2O = 2-formamido-N(1)-(5-O-phospho-beta-D-ribosyl)acetamidine + L-glutamate + ADP + phosphate + H(+) [RHEA:17129]
Step 1 of 2: phosphoribosylformylglycinamidine synthase (EC 6.3.5.3); glutaminase (EC 3.5.1.2). Genes: purQ (CLV70_11123, A0A2T0S0Y5)
  N(2)-formyl-N(1)-(5-phospho-beta-D-ribosyl)glycinamide + L-glutamine + ATP + H2O = 2-formamido-N(1)-(5-O-phospho-beta-D-ribosyl)acetamidine + L-glutamate + ADP + phosphate + H(+) [RHEA:17129]
  L-glutamine + H2O = L-glutamate + NH4(+) [RHEA:15889]
Step 2 of 2: phosphoribosylformylglycinamidine cyclo-ligase (EC 6.3.3.1). Genes: purM (CLV70_11119, A0A2T0S0V1)
  2-formamido-N(1)-(5-O-phospho-beta-D-ribosyl)acetamidine + ATP = 5-amino-1-(5-phospho-beta-D-ribosyl)imidazole + ADP + phosphate + H(+) [RHEA:23032]

Sub-pathway: 5-amino-1-(5-phospho-D-ribosyl)imidazole-4-carboxylate from 5-amino-1-(5-phospho-D-ribosyl)imidazole (N5-CAIR route)
Step 1 of 2: 5-(carboxyamino)imidazole ribonucleotide synthase (EC 6.3.4.18). Genes: purK (CLV70_109159, A0A2T0S3Y2)
  5-amino-1-(5-phospho-beta-D-ribosyl)imidazole + hydrogencarbonate + ATP = 5-carboxyamino-1-(5-phospho-D-ribosyl)imidazole + ADP + phosphate + 2 H(+) [RHEA:19317]
Step 2 of 2: 5-(carboxyamino)imidazole ribonucleotide mutase (EC 5.4.99.18). Genes: purE (CLV70_109158, A0A2T0S3M9)
  5-carboxyamino-1-(5-phospho-D-ribosyl)imidazole + H(+) = 5-amino-1-(5-phospho-D-ribosyl)imidazole-4-carboxylate [RHEA:13193]

Sub-pathway: 5-amino-1-(5-phospho-D-ribosyl)imidazole-4-carboxamide from 5-amino-1-(5-phospho-D-ribosyl)imidazole-4-carboxylate
Step 1 of 2: phosphoribosylaminoimidazolesuccinocarboxamide synthase (EC 6.3.2.6). Genes: purC (CLV70_107339, A0A2T0S6I7)
  5-amino-1-(5-phospho-D-ribosyl)imidazole-4-carboxylate + L-aspartate + ATP = (2S)-2-[5-amino-1-(5-phospho-beta-D-ribosyl)imidazole-4-carboxamido]succinate + ADP + phosphate + 2 H(+) [RHEA:22628]
Step 2 of 2: adenylosuccinate lyase (EC 4.3.2.2). Genes: CLV70_11126 (A0A2T0S182)
  N(6)-(1,2-dicarboxyethyl)-AMP = fumarate + AMP [RHEA:16853]
  (2S)-2-[5-amino-1-(5-phospho-beta-D-ribosyl)imidazole-4-carboxamido]succinate = 5-amino-1-(5-phospho-beta-D-ribosyl)imidazole-4-carboxamide + fumarate [RHEA:23920]

Pathway: IMP biosynthesis via de novo pathway (purine metabolism) in Pseudosporangium ferrugineum.
